MapMan bin: Redox homeostasis > enzymatic reactive oxygen scavenging > superoxide dismutase activities > manganese superoxide dismutase (MSD)
Species: Chenopodium quinoa
Database: MapMan bin assignment (PLAZA 5.0)
Identifier: 10.2.1.2
Parent bin: Redox homeostasis > enzymatic reactive oxygen scavenging > superoxide dismutase activities

Genes assigned to this bin (2):
- AUR62024917
- LOC110704472 (superoxide dismutase [Mn], mitochondrial-like)
